Pathway: ABC transporters - Naumovozyma dairenensis
KEGG pathway ndi02010
Organism: Naumovozyma dairenensis (Eukaryotes > Fungi > Ascomycetes > Saccharomycetes)
Genes are placed on KEGG's reference pathway by orthology. The organism may not use every step.
Class: Environmental Information Processing > Membrane transport

[Genes]
  NDAI0A00560 (NDAI_0A00560): hypothetical protein [K05657]
  NDAI0I02730 (NDAI_0I02730): hypothetical protein [K05657]
  NDAI0D01540 (NDAI_0D01540): hypothetical protein [K05658; EC 7.6.2.2]
  NDAI0I02440 (NDAI_0I02440): hypothetical protein [K05662]
  NDAI0B00640 (NDAI_0B00640): hypothetical protein [K05665; EC 7.6.2.3]
